One subsystem of EMBL GEMs Nocardia amikacinitolerans NBRC 108937, a genome-scale metabolic model of Nocardia amikacinitolerans NBRC 108937: 3 reactions and 3 genes.
The model file names no subsystems; reactions are grouped by the subsystem or pathway that their identifiers have in BiGG, VMH, KEGG or MetaCyc, so a group may be only a fragment of its pathway.

- Betaine aldehyde + H2O + NAD+ => Glycine betaine + 2 H+ + NADH in the cytosol. Betaine-aldehyde dehydrogenase (EC 1.2.1.8), encoded by WP_067788957.1.
- Hydrogen sulfide + L-Serine => L-Cysteine + H2O in the cytosol. L-cysteine (EC 4.2.1.22), encoded by WP_067784527.1.
- Glycine + H+ + Lipoylprotein => CO2 + S Aminomethyldihydrolipoylprotein in the cytosol. Glycine-cleavage complex (EC 1.4.4.2), encoded by WP_067778559.1.

Subsystem: Glycine, serine and threonine metabolism